AMP biosynthesis via salvage pathway in Rothia aeria F0474

Class: Purine metabolism. Proteins placed by automatic annotation (unreviewed entries).

Sub-pathway: AMP from ADP
Step 1 of 1: adenylate kinase (EC 2.7.4.3). Genes: adk (HMPREF1324_1379, I0URI7)
  AMP + ATP = 2 ADP [RHEA:12973]

Sub-pathway: AMP from adenine
Step 1 of 1: adenine phosphoribosyltransferase (EC 2.4.2.7). Genes: apt (HMPREF1324_0378, I0UQT7)
  AMP + diphosphate = 5-phospho-alpha-D-ribose 1-diphosphate + adenine [RHEA:16609]
